Organism: Mus musculus (translated from human by orthology)

Regulation collected from pathway and interaction resources:
Cdk2 (Cyclin-dependent kinase 2) acts on [this gene product] [NetworKIN, PhosphoSite; PMID 17570479]
Gsk3b (Glycogen synthase kinase-3 beta) acts on [this gene product] [HPRD, NetworKIN, PhosphoSite, iPTMnet, phosphoELM; PMID 17570479]
Myc (Myc proto-oncogene protein) activates [this gene product] [SPIKE; PMID 17093053]
Signalling regulators without a cited paper, each acts on [this gene product]: Atm [SPIKE]; Src [HPRD, PhosphoSite, iPTMnet, phosphoELM]
Ar (Androgen receptor) regulates transcription of [this gene product] [HTRIdb; PMID 20610535]
Phosphorylation at Tyr80 by Src [PhosphoSite]
Phosphorylation at Tyr81 by Src [PhosphoSite]
Phosphorylation at Tyr93 by Src [PhosphoSite]
Phosphorylation at Tyr150 by Src [PhosphoSite]
Phosphorylation at Tyr283 by Src [HPRD, PhosphoSite, phosphoELM]
Phosphorylation at Tyr406 by Src [HPRD, PhosphoSite, phosphoELM]
Phosphorylation at Ser529 by Gsk3b [HPRD, KEA, PhosphoSite, phosphoELM; PMID 17570479]
Phosphorylation at Thr839 by Cdk2 [PhosphoSite]
Binding partners, no direction known: Emd [HPRD, Lit-BM-17, SPIKE; PMID 15009215, 17145710]; Ywhag [DOMINO, HINT, HPRD, IntAct, SPIKE; PMID 15324660, 17353931, 33961781, 17145710]

Target: Bclaf1
Identifier: Q8K019
Protein name: Bcl-2-associated transcription factor 1